Pathway: Pantothenate and CoA biosynthesis - Tistrella mobilis
KEGG pathway tmo00770
Organism: Tistrella mobilis (Prokaryotes > Bacteria > Alphaproteobacteria > Tistrella)
Projected from a reference pathway through KEGG orthologs, so not all of it need apply to this organism.
Class: Metabolism > Metabolism of cofactors and vitamins

[Coenzyme A biosynthesis, pantothenate => CoA (module M00120, complete in this genome)]
(1) Pantothenate => D-4'-Phosphopantothenate. ATP + Pantothenate <=> ADP + D-4'-Phosphopantothenate (R03018, EC 2.7.1.33). Catalysed by type I pantothenate kinase: coaA (TMO_b0518); type III pantothenate kinase: coaX (TMO_1963).
(2) D-4'-Phosphopantothenate => (R)-4'-Phosphopantothenoyl-L-cysteine. CTP + D-4'-Phosphopantothenate + L-Cysteine <=> CMP + Diphosphate + (R)-4'-Phosphopantothenoyl-L-cysteine (R04231, EC 6.3.2.5). Catalysed by phosphopantothenoylcysteine decarboxylase / phosphopantothenate---cysteine ligase: TMO_3558.
(3) (R)-4'-Phosphopantothenoyl-L-cysteine => Pantetheine 4'-phosphate. (R)-4'-Phosphopantothenoyl-L-cysteine <=> Pantetheine 4'-phosphate + CO2 (R03269, EC 4.1.1.36). Catalysed by phosphopantothenoylcysteine decarboxylase / phosphopantothenate---cysteine ligase: TMO_3558.
(4) Pantetheine 4'-phosphate <=> Dephospho-CoA. ATP + Pantetheine 4'-phosphate <=> Diphosphate + Dephospho-CoA (R03035, EC 2.7.7.3). Catalysed by pantetheine-phosphate adenylyltransferase: coaD (TMO_1571).
(5) Dephospho-CoA => CoA. ATP + Dephospho-CoA <=> ADP + CoA (R00130, EC 2.7.1.24). Catalysed by dephospho-CoA kinase: coaE (TMO_3401).

[Pyrimidine degradation, uracil => beta-alanine, thymine => 3-aminoisobutanoate (module M00046, complete in this genome)]
(1) Uracil <=> 5,6-Dihydrouracil. 5,6-Dihydrouracil + NAD+ <=> Uracil + NADH + H+ (R00977, EC 1.3.1.1). Catalysed by dihydropyrimidine dehydrogenase (NAD+) subunit PreT: yeiT (TMO_c0378); dihydropyrimidine dehydrogenase (NAD+) subunit PreA: yeiA (TMO_c0377).
(2) 5,6-Dihydrouracil => 3-Ureidopropionate. 5,6-Dihydrouracil + H2O <=> 3-Ureidopropionate (R02269, EC 3.5.2.2). Catalysed by dihydropyrimidinase: TMO_c0375.
(3) 3-Ureidopropionate => beta-Alanine. 3-Ureidopropionate + H2O <=> beta-Alanine + CO2 + Ammonia (R00905, EC 3.5.1.6). Catalysed by beta-ureidopropionase / N-carbamoyl-L-amino-acid hydrolase: allC (TMO_b0181), hyuC (TMO_c0379).
(4) New starting compound: Thymine => (R)-5,6-Dihydrothymine. (R)-5,6-Dihydrothymine + NAD+ <=> Thymine + NADH + H+ (R11026, EC 1.3.1.1). Catalysed by dihydropyrimidine dehydrogenase (NAD+) subunit PreT: yeiT; dihydropyrimidine dehydrogenase (NAD+) subunit PreA: yeiA.
(5) (R)-5,6-Dihydrothymine => (R)-3-Ureidoisobutyrate. (R)-5,6-Dihydrothymine + H2O <=> (R)-3-Ureidoisobutyrate (R03055, EC 3.5.2.2). Catalysed by dihydropyrimidinase: TMO_c0375.
(6) (R)-3-Ureidoisobutyrate => (R)-3-Amino-2-methylpropanoate. (R)-3-Ureidoisobutyrate + H2O <=> (R)-3-Amino-2-methylpropanoate + CO2 + Ammonia (R04666, EC 3.5.1.6). Catalysed by beta-ureidopropionase / N-carbamoyl-L-amino-acid hydrolase: allC, hyuC.

[Pantothenate biosynthesis, valine/L-aspartate => pantothenate (module M00119, partly present)]
(1) L-Valine <=> 3-Methyl-2-oxobutanoic acid. L-Valine + 2-Oxoglutarate <=> 3-Methyl-2-oxobutanoic acid + L-Glutamate (R01214, EC 2.6.1.42). Catalysed by branched-chain amino acid aminotransferase: ilvE (TMO_3171), ilvE (TMO_3195), ilvE (TMO_c0139), ilvE (TMO_c0639).
(2) 3-Methyl-2-oxobutanoic acid => 2-Dehydropantoate. Reaction R01226. No gene is listed for this step.
(3) 2-Dehydropantoate <=> (R)-Pantoate. (R)-Pantoate + NADP+ <=> 2-Dehydropantoate + NADPH + H+ (R02472, EC 1.1.1.169). Catalysed by 2-dehydropantoate 2-reductase: ykpB (TMO_c0271).
(4) New starting compound: L-Aspartate => beta-Alanine. Reaction R00489. No gene is listed for this step.
(5) (R)-Pantoate + beta-Alanine => Pantothenate. ATP + (R)-Pantoate + beta-Alanine <=> AMP + Diphosphate + Pantothenate (R02473, EC 6.3.2.1). Catalysed by pantoate--beta-alanine ligase: panC (TMO_0478).

[Further reactions]
- 3-Aminopropanal => beta-Alanine. 3-Aminopropanal + NAD+ + H2O <=> beta-Alanine + NADH + H+ (R00904, EC 1.2.1.3). Catalysed by aldehyde dehydrogenase (NAD+): dhaS (TMO_0605).
- Pantetheine 4'-phosphate <=> Dephospho-CoA. Dephospho-CoA + H2O <=> Pantetheine 4'-phosphate + AMP (R03036, EC 3.6.1.9). Catalysed by nucleoside triphosphate diphosphatase: mazG (TMO_1693).
- CoA + Apo-[acyl-carrier protein] => Acyl-carrier protein + Adenosine 3',5'-bisphosphate. CoA + Apo-[acyl-carrier protein] <=> Adenosine 3',5'-bisphosphate + Acyl-carrier protein (R01625, EC 2.7.8.7). Catalysed by holo-[acyl-carrier protein] synthase: acpS (TMO_1594).
- Pyruvate => (S)-2-Acetolactate. (S)-2-Acetolactate + CO2 <=> 2 Pyruvate (R00226, EC 2.2.1.6). Catalysed by acetolactate synthase I/II/III large subunit: ilvB (TMO_0559), ilvI (TMO_0603), ilvB (TMO_b0061), alsS (TMO_b0301), ilvI (TMO_d0067); acetolactate synthase I/III small subunit: ilvH (TMO_d0068).
- (S)-2-Acetolactate => (R)-2,3-Dihydroxy-3-methylbutanoate. (R)-2,3-Dihydroxy-3-methylbutanoate + NADP+ <=> (S)-2-Acetolactate + NADPH + H+ (R04439, EC 1.1.1.86). Catalysed by ketol-acid reductoisomerase: ilvC (TMO_d0069).
- (R)-2,3-Dihydroxy-3-methylbutanoate => 3-Methyl-2-oxobutanoic acid. (R)-2,3-Dihydroxy-3-methylbutanoate <=> 3-Methyl-2-oxobutanoic acid + H2O (R04441, EC 4.2.1.9). Catalysed by dihydroxy-acid dehydratase: TMO_1504, TMO_b0150.
- Pantetheine => Pantetheine 4'-phosphate. ATP + Pantetheine <=> ADP + Pantetheine 4'-phosphate (R02971, EC 2.7.1.33). Catalysed by type I pantothenate kinase: coaA; type III pantothenate kinase: coaX.
- N-((R)-Pantothenoyl)-L-cysteine => (R)-4'-Phosphopantothenoyl-L-cysteine. ATP + N-((R)-Pantothenoyl)-L-cysteine <=> ADP + (R)-4'-Phosphopantothenoyl-L-cysteine (R04391, EC 2.7.1.33). Catalysed by type I pantothenate kinase: coaA; type III pantothenate kinase: coaX.

[Modules complete in this genome]
- Valine/isoleucine biosynthesis, pyruvate => valine / 2-oxobutanoate => isoleucine (M00019)
- Pyrimidine degradation, uracil => beta-alanine, thymine => 3-aminoisobutanoate (M00046)
- Coenzyme A biosynthesis, pantothenate => CoA (M00120)
